EMBL GEMs Sulfitobacter guttiformis KCTC 32187: NAD Metabolism
Organism: Sulfitobacter guttiformis KCTC 32187
5 reactions and 3 genes.
The model file names no subsystems; reactions are grouped by the subsystem or pathway that their identifiers have in BiGG, VMH, KEGG or MetaCyc, so a group may be only a fragment of its pathway.

- ATP + Deamino-NAD+ + L-Glutamine + H2O => AMP + L-Glutamate + H+ + Nicotinamide adenine dinucleotide + Diphosphate in the cytosol. Nicotinate-mononucleotide adenylyltransferase (EC 6.3.5.1), encoded by WP_025064361.1.
- H2O + NMN => Phosphate + N Ribosylnicotinamide C11H15N2O5 in the cytosol. Nicotinamide ribonucleotide phosphohydrolase (EC 3.1.3.5), encoded by WP_025061194.1.
- Phosphate + N Ribosylnicotinamide C11H15N2O5 <=> H+ + Nicotinamide + Alpha-D-Ribose 1-phosphate in the cytosol. Purine nucleoside phosphorylase (EC 2.4.2.1), encoded by WP_025061214.1.
- H+ + Nicotinate + Alpha-D-Ribose 1-phosphate => Phosphate + Nicotinate D-ribonucleoside in the cytosol. Nucleotide phosphatase (EC 2.4.2.1), no gene assigned.
- ATP + Nicotinate D-ribonucleoside => ADP + H+ + Nicotinate D-ribonucleotide in the cytosol. Nicotinate D-ribonucleotide synthase (ATP) (EC 2.7.1.173), encoded by WP_025061194.1.

Genes: WP_025064361.1, WP_025061194.1, WP_025061214.1